A KEGG organism pathway
Organism: Pseudomonas monteilii SB3078 (Prokaryotes > Bacteria > other Gammaproteobacteria > Pseudomonas)
Derived from the reference map by orthology, which does not show that the pathway is active here.

Reaction sequence 1:
Step 1: D-Fructose 6-phosphate => D-Glucosamine 6-phosphate. L-Glutamine + D-Fructose 6-phosphate <=> L-Glutamate + D-Glucosamine 6-phosphate (R00768, EC 2.6.1.16). Catalysed by glutamine---fructose-6-phosphate transaminase (isomerizing): X969_25925.
Step 2: D-Glucosamine 6-phosphate <=> alpha-D-Glucosamine 1-phosphate. alpha-D-Glucosamine 1-phosphate <=> D-Glucosamine 6-phosphate (R02060, EC 5.4.2.10). Catalysed by phosphoglucosamine mutase: glmM (X969_22515).
Step 3: alpha-D-Glucosamine 1-phosphate => N-Acetyl-alpha-D-glucosamine 1-phosphate. Acetyl-CoA + alpha-D-Glucosamine 1-phosphate <=> CoA + N-Acetyl-alpha-D-glucosamine 1-phosphate (R05332, EC 2.3.1.157). Catalysed by bifunctional UDP-N-acetylglucosamine pyrophosphorylase / glucosamine-1-phosphate N-acetyltransferase: glmU (X969_25935).
Step 4: N-Acetyl-alpha-D-glucosamine 1-phosphate => UDP-N-acetyl-alpha-D-glucosamine. UTP + N-Acetyl-alpha-D-glucosamine 1-phosphate <=> Diphosphate + UDP-N-acetyl-alpha-D-glucosamine (R00416, EC 2.7.7.23). Catalysed by bifunctional UDP-N-acetylglucosamine pyrophosphorylase / glucosamine-1-phosphate N-acetyltransferase: glmU.
Step 5: UDP-N-acetyl-alpha-D-glucosamine => UDP-N-acetyl-3-(1-carboxyvinyl)-D-glucosamine. Phosphoenolpyruvate + UDP-N-acetyl-alpha-D-glucosamine <=> UDP-N-acetyl-3-(1-carboxyvinyl)-D-glucosamine + Orthophosphate (R00660, EC 2.5.1.7). Catalysed by UDP-N-acetylglucosamine 1-carboxyvinyltransferase: X969_03200.
Step 6: UDP-N-acetyl-3-(1-carboxyvinyl)-D-glucosamine => UDP-N-acetylmuramate. UDP-N-acetylmuramate + NAD+ <=> UDP-N-acetyl-3-(1-carboxyvinyl)-D-glucosamine + NADH + H+ (R03191, EC 1.3.1.98). Catalysed by UDP-N-acetylmuramate dehydrogenase: X969_05650. Alternatively: UDP-N-acetylmuramate + NADP+ <=> UDP-N-acetyl-3-(1-carboxyvinyl)-D-glucosamine + NADPH + H+ (R03192, EC 1.3.1.98). Catalysed by UDP-N-acetylmuramate dehydrogenase: X969_05650.

Reaction sequence 2:
Step 1: 1,6-Anhydro-N-acetyl-beta-muramate => N-Acetylmuramic acid 6-phosphate. ATP + 1,6-Anhydro-N-acetyl-beta-muramate + H2O <=> ADP + N-Acetylmuramic acid 6-phosphate (R12755, EC 2.7.1.170). Catalysed by anhydro-N-acetylmuramic acid kinase: X969_00545.
Step 2: N-Acetylmuramic acid 6-phosphate => N-Acetylmuramate. N-Acetylmuramic acid 6-phosphate + H2O <=> N-Acetylmuramate + Orthophosphate (R11785, EC 3.1.3.105). Catalysed by N-acetyl-D-muramate 6-phosphate phosphatase: X969_04950.
Step 3: N-Acetylmuramate => N-Acetylmuramic acid alpha-1-phosphate. N-Acetylmuramate + ATP <=> N-Acetylmuramic acid alpha-1-phosphate + ADP (R11024, EC 2.7.1.221). Catalysed by N-acetylmuramate 1-kinase: X969_00400.
Step 4: N-Acetylmuramic acid alpha-1-phosphate => UDP-N-acetylmuramate. N-Acetylmuramic acid alpha-1-phosphate + UTP <=> UDP-N-acetylmuramate + Diphosphate (R11025, EC 2.7.7.99). Catalysed by N-acetyl-alpha-D-muramate 1-phosphate uridylyltransferase: X969_00405.

Reaction sequence 3:
Step 1: alpha-D-Glucose => alpha-D-Glucose 6-phosphate. ATP + alpha-D-Glucose <=> ADP + alpha-D-Glucose 6-phosphate (R01786, EC 2.7.1.2). Catalysed by glucokinase: X969_03420.
Step 2: alpha-D-Glucose 6-phosphate <=> D-Glucose 1-phosphate. D-Glucose 1-phosphate <=> alpha-D-Glucose 6-phosphate (R00959, EC 5.4.2.2). Catalysed by phosphoglucomutase: X969_14760; phosphomannomutase / phosphoglucomutase: X969_25390, X969_05015.
Step 3: D-Glucose 1-phosphate <=> UDP-glucose. UTP + D-Glucose 1-phosphate <=> Diphosphate + UDP-glucose (R00289, EC 2.7.7.9). Catalysed by UTP--glucose-1-phosphate uridylyltransferase: X969_15930.

Reaction sequence 4:
Step 1: D-Fructose 6-phosphate <=> D-Mannose 6-phosphate. D-Mannose 6-phosphate <=> D-Fructose 6-phosphate (R00772, EC 5.3.1.8). Catalysed by mannose-1-phosphate guanylyltransferase / mannose-6-phosphate isomerase: X969_21740, X969_05010.
Step 2: D-Mannose 6-phosphate <=> D-Mannose 1-phosphate (R01818, EC 5.4.2.8). Catalysed by phosphomannomutase / phosphoglucomutase: X969_25390, X969_05015.
Step 3: D-Mannose 1-phosphate <=> GDP-mannose. GTP + D-Mannose 1-phosphate <=> Diphosphate + GDP-mannose (R00885, EC 2.7.7.13). Catalysed by mannose-1-phosphate guanylyltransferase / mannose-6-phosphate isomerase: X969_21740, X969_05010.

Further reactions:
* UDP-glucose => UDP-glucuronate. UDP-glucose + H2O + 2 NAD+ <=> UDP-glucuronate + 2 NADH + 2 H+ (R00286, EC 1.1.1.22). Catalysed by UDPglucose 6-dehydrogenase: X969_14320.
* UDP-glucose <=> UDP-alpha-D-galactose (R00291, EC 5.1.3.2). Catalysed by UDP-glucose 4-epimerase: X969_13345, X969_05050, X969_05080, X969_00935.
* UDP-N-acetyl-alpha-D-glucosamine <=> UDP-N-acetyl-D-mannosamine (R00420, EC 5.1.3.14). Catalysed by UDP-N-acetylglucosamine 2-epimerase (non-hydrolysing): X969_05185.
* N-Acetyl-D-glucosamine => N-Acetyl-alpha-D-glucosamine 1-phosphate. N-Acetyl-D-glucosamine + ATP <=> N-Acetyl-alpha-D-glucosamine 1-phosphate + ADP (R08968, EC 2.7.1.162, 2.7.1.-). Catalysed by N-acetylmuramate 1-kinase: X969_00400.
* Chitobiose => N-Acetyl-D-glucosamine. Chitobiose + H2O <=> 2 N-Acetyl-D-glucosamine (R00022, EC 3.2.1.52). Catalysed by beta-N-acetylhexosaminidase: X969_06615, X969_06620.
* alpha-D-Glucose 6-phosphate <=> beta-D-Fructose 6-phosphate (R02740, EC 5.3.1.9). Catalysed by glucose-6-phosphate isomerase: X969_22425.
* alpha-D-Glucose 6-phosphate <=> D-Fructose 6-phosphate (R13199, EC 5.3.1.9). Catalysed by glucose-6-phosphate isomerase: X969_22425.
* GDP-mannose => GDP-D-mannuronate. GDP-mannose + H2O + 2 NAD+ <=> GDP-D-mannuronate + 2 NADH + 2 H+ (R00880, EC 1.1.1.132). Catalysed by GDP-mannose 6-dehydrogenase: X969_21685.

Other genes on the map:
* X969_05135: GDP-D-mannose dehydratase [K01711; EC 4.2.1.47]
* X969_05140: GDP-6-deoxy-D-lyxo-4-hexulose reductase [K22252; EC 1.1.1.135]
* X969_25030: CDP-6-deoxy-delta-3,4-glucoseen reductase [K00523; EC 1.17.1.1]

Name of this pathway: Amino sugar and nucleotide sugar metabolism - Pseudomonas monteilii SB3078
KEGG pathway pmon00520
Class: Metabolism > Glycan biosynthesis and metabolism

Modules complete in this genome:
* UDP-Glc biosynthesis, Glc => UDP-Glc (M00549)
* UDP-GlcNAc biosynthesis, prokaryotes, Fru-6P => UDP-GlcNAc (M00909)
* UDP-MurNAc biosynthesis, Fru-6P => UDP-MurNAc (M00995)
* UDP-MurNAc biosynthesis, anhMurNAc => UDP-MurNAc (M00996)
* GDP-Man biosynthesis, Fru-6P => GDP-Man (M01000)
